# Nucleotide metabolism > purines > extracellular ATP > apyrase (APY)

Organism: Triticum turgidum
Source: MapMan bin assignment (PLAZA 5.0)

Genes assigned to this bin (3):
- TRITD6Av1G031100
- TRITD6Bv1G044990
- TRITD7Bv1G089910

Identifier: 6.1.6.2
Parent bin: Nucleotide metabolism > purines > extracellular ATP
